Reactions with no subsystem in unclassified Bacteroides (metagenomic species pangenome msp_1821) (part 2 of 3)
Subsystem of Gut microbiome atlas model msp_1821, a genome-scale metabolic model of unclassified Bacteroides (metagenomic species pangenome msp_1821). It holds 477 reactions.

- 10 NADPH + 15 H+ + 5 Malonyl-acyl-carrierprotein- + Iso-C7:0 ACP <=> 5 H2O + 10 NADP + 5 CO2 + 5 ACP + Iso-C17:0 ACP in the cytosol. b-ketoacyl synthetase (Iso-C17:0) (EC 2.3.1.41), no gene assigned.
- 12 NADPH + 18 H+ + 6 Malonyl-acyl-carrierprotein- + Fatty Acid (n-C5:0 ACP) <=> 6 H2O + 12 NADP + 6 CO2 + 6 ACP + heptadecanoyl-ACP (n-C17:0ACP) in the cytosol. b-ketoacyl synthetase (C17:0) (EC 2.3.1.41), no gene assigned.
- Dodecanoyl-ACP + 1-dodecanoyl-sn-glycerol 3-phosphate => ACP + 1,2-didodecanoyl-sn-glycerol 3-phosphate in the cytosol. 1-tetradecanoyl-sn-glycerol 3-phosphate O-acyltransferase (n-C12:0) (EC 2.3.1.51), no gene assigned.
- Glycerol-3-phosphate + Myristoyl-ACP => ACP + 1-tetradecanoyl-sn-glycerol 3-phosphate in the cytosol. glycerol-3-phosphate acyltransferase (C14:0) (EC 2.3.1.15), no gene assigned.
- Myristoyl-ACP + 1-tetradecanoyl-sn-glycerol 3-phosphate => ACP + 1,2-ditetradecanoyl-sn-glycerol 3-phosphate in the cytosol. 1-tetradecanoyl-sn-glycerol 3-phosphate O-acyltransferase (n-C14:0) (EC 2.3.1.51), no gene assigned.
- Myristoyl-CoA + 1-tetradecanoyl-sn-glycerol 3-phosphate => CoA + 1,2-ditetradecanoyl-sn-glycerol 3-phosphate in the cytosol. myristoyl-1-acylglycerol-3-phosphate O-acyltransferase (EC 2.3.1.51), no gene assigned.
- Glycerol-3-phosphate + Palmitoyl-ACP => ACP + 1-hexadecanoyl-sn-glycerol 3-phosphate in the cytosol. glycerol-3-phosphate acyltransferase (C16:0) (EC 2.3.1.15), no gene assigned.
- Palmitoyl-ACP + 1-hexadecanoyl-sn-glycerol 3-phosphate => ACP + 1,2-dihexadecanoyl-sn-glycerol 3-phosphate in the cytosol. 1-hexadecanoyl-sn-glycerol 3-phosphate O-acyltransferase (n-C16:0) (EC 2.3.1.51), no gene assigned.
- Palmitoyl-CoA + 1-hexadecanoyl-sn-glycerol 3-phosphate => CoA + 1,2-dihexadecanoyl-sn-glycerol 3-phosphate in the cytosol. palmitoyl-1-acylglycerol-3-phosphate O-acyltransferase (EC 2.3.1.51), no gene assigned.
- Glycerol-3-phosphate + Hexadecenoyl-ACP => ACP + 1-hexadec-9-enoyl-sn-glycerol 3-phosphate in the cytosol. glycerol-3-phosphate acyltransferase (C16:1) (EC 2.3.1.15), no gene assigned.
- Hexadecenoyl-ACP + 1-hexadec-9-enoyl-sn-glycerol 3-phosphate => ACP + 1,2-dihexadec-9-enoyl-sn-glycerol 3-phosphate in the cytosol. 1-hexadec-7-enoyl-sn-glycerol 3-phosphate O-acyltransferase (n-C16:1) (EC 2.3.1.51), no gene assigned.
- Glycerol-3-phosphate + Octadecanoyl-ACP => ACP + 1-octadecanoyl-sn-glycerol 3-phosphate in the cytosol. glycerol-3-phosphate acyltransferase (C18:0) (EC 2.3.1.15), no gene assigned.
- Octadecanoyl-ACP + 1-octadecanoyl-sn-glycerol 3-phosphate => ACP + 1,2-dioctadecanoyl-sn-glycerol 3-phosphate in the cytosol. 1-octadecanoyl-sn-glycerol 3-phosphate O-acyltransferase (n-C18:0) (EC 2.3.1.51), no gene assigned.
- Glycerol-3-phosphate + Palmitoyl-CoA => CoA + 1-hexadecanoyl-sn-glycerol 3-phosphate in the cytosol. palmitoyl-glycerol-3-phosphate O-acyltransferase (EC 2.3.1.15), no gene assigned.
- Glycerol-3-phosphate + Myristoyl-CoA => CoA + 1-tetradecanoyl-sn-glycerol 3-phosphate in the cytosol. myristoyl-glycerol-3-phosphate O-acyltransferase (EC 2.3.1.15), no gene assigned.
- Glycerol-3-phosphate + fa11coa => CoA + 1-isoheptadecanoyl-sn-glycerol 3-phosphate in the cytosol. isoheptadecanoyl-glycerol-3-phosphate O-acyltransferase (EC 2.3.1.15), no gene assigned.
- fa11coa + 1-isoheptadecanoyl-sn-glycerol 3-phosphate => CoA + 1,2-diisoheptadecanoyl-sn-glycerol 3-phosphate in the cytosol. isoheptadecanoyl-1-acylglycerol-3-phosphate O-acyltransferase (EC 2.3.1.51), no gene assigned.
- Glycerol-3-phosphate + fa12coa => CoA + 1-anteisoheptadecanoyl-sn-glycerol 3-phosphate in the cytosol. anteisoheptadecanoyl-glycerol-3-phosphate O-acyltransferase (EC 2.3.1.15), no gene assigned.
- fa12coa + 1-anteisoheptadecanoyl-sn-glycerol 3-phosphate => CoA + 1,2-dianteisoheptadecanoyl-sn-glycerol 3-phosphate in the cytosol. anteisoheptadecanoyl-1-acylglycerol-3-phosphate O-acyltransferase (EC 2.3.1.51), no gene assigned.
- Glycerol-3-phosphate + fa1coa => CoA + 1-isotetradecanoyl-sn-glycerol 3-phosphate in the cytosol. isotetradecanoyl-glycerol-3-phosphate O-acyltransferase (EC 2.3.1.15), no gene assigned.
- fa1coa + 1-isotetradecanoyl-sn-glycerol 3-phosphate => CoA + 1,2-diisotetradecanoyl-sn-glycerol 3-phosphate in the cytosol. isotetradecanoyl-1-acylglycerol-3-phosphate O-acyltransferase (EC 2.3.1.51), no gene assigned.
- Glycerol-3-phosphate + fa3coa => CoA + 1-isopentadecanoyl-sn-glycerol 3-phosphate in the cytosol. isopentadecanoyl-glycerol-3-phosphate O-acyltransferase (EC 2.3.1.15), no gene assigned.
- fa3coa + 1-isopentadecanoyl-sn-glycerol 3-phosphate => CoA + 1,2-diisopentadecanoyl-sn-glycerol 3-phosphate in the cytosol. isopentadecanoyl-1-acylglycerol-3-phosphate O-acyltransferase (EC 2.3.1.51), no gene assigned.
- Glycerol-3-phosphate + fa4coa => CoA + 1-anteisopentadecanoyl-sn-glycerol 3-phosphate in the cytosol. anteisopentadecanoyl-glycerol-3-phosphate O-acyltransferase (EC 2.3.1.15), no gene assigned.
- fa4coa + 1-anteisopentadecanoyl-sn-glycerol 3-phosphate => CoA + 1,2-dianteisopentadecanoyl-sn-glycerol 3-phosphate in the cytosol. anteisopentadecanoyl-1-acylglycerol-3-phosphate O-acyltransferase (EC 2.3.1.51), no gene assigned.
- Glycerol-3-phosphate + fa6coa => CoA + 1-isohexadecanoyl-sn-glycerol 3-phosphate in the cytosol. isohexadecanoyl-glycerol-3-phosphate O-acyltransferase (EC 2.3.1.15), no gene assigned.
- fa6coa + 1-isohexadecanoyl-sn-glycerol 3-phosphate => CoA + 1,2-diisohexadecanoyl-sn-glycerol 3-phosphate in the cytosol. isohexadecanoyl-1-acylglycerol-3-phosphate O-acyltransferase (EC 2.3.1.51), no gene assigned.
- H2O + Glycerone-phosphate => Phosphate + H+ + Glycerone in the cytosol. Glycerone phosphate phosphohydrolase (alkaline optimum) (EC 3.1.3.1), no gene assigned.
- H2O + sn-glycero-3-Phospho-1-inositol => Glycerol-3-phosphate + L-Inositol in the cytosol. sn-Glycero-3-phospho-1-inositol glycerophosphohydrolase (EC 3.1.4.44, 3.1.4.46), no gene assigned.
- H2O + Arylsulfate => Sulfate + H+ + Phenol in the cytosol. Phenol sulfate sulfohydrolase (EC 3.1.6.1), no gene assigned.
- H2O + ATP + GTP + Sulfate => Phosphate + PPi + GDP + APS in the cytosol. Sulfate adenyltransferase (EC 2.7.7.4), no gene assigned.
- APS + trdrd => AMP + Sulfite + trdox in the cytosol. APSPTi (EC 1.8.4.10), no gene assigned.
- H2O + trdox + Peptide-L-methionine <=> trdrd + Peptide-L-methionine (S)-S-oxide in the cytosol. peptide-L-methionine:thioredoxin-disulfide S-oxidoreductase (EC 1.8.4.11), no gene assigned.
- H2S2O3 + O-Acetyl-L-serine + trdrd => Acetate + Sulfite + L-Cysteine + trdox in the cytosol. cysteine synthase (Thiosulfate) (EC 4.2.99.8, 2.5.1.47, 2.5.1.49), no gene assigned.
- H2O + L-Methionine + trdox <=> trdrd + L-Methionine (S)-S-oxide in the cytosol. L-methionine:thioredoxin-disulfide S-oxidoreductase (EC 1.8.4.11, 1.8.4.13), no gene assigned.
- trdrd + Ribonucleoside diphosphate => H2O + 2'-Deoxyribonucleoside diphosphate + trdox in the cytosol. 2'-Deoxyribonucleoside diphosphate:oxidized-thioredoxin (EC 1.17.4.1), no gene assigned.
- H2O + trdox + Peptide-L-methionine <=> trdrd + Peptide-L-methionine (R)-S-oxide in the cytosol. peptide-methionine:thioredoxin-disulfide S-oxidoreductase (EC 1.8.4.12), no gene assigned.
- Ribonucleoside triphosphate + trdrd => H2O + 2'-Deoxyribonucleoside triphosphate + trdox in the cytosol. 2'-Deoxyribonucleoside triphosphate:oxydized-thioredoxin (EC 1.17.4.2), no gene assigned.
- H2O + L-Methionine + trdox <=> trdrd + L-Methionine (R)-S-oxide in the cytosol. L-methionine:thioredoxin-disulfide S-oxidoreductase [L-methionine (EC 1.8.4.14), no gene assigned.
- H2O + S-Ribosylhomocysteine => D-Ribose + Homocysteine in the cytosol. S-(5-deoxy-D-ribos-5-yl)-L-homocysteine homocysteine-lyase (EC 4.4.1.21), no gene assigned.
- ATP + CELB => ADP + cellobiose 6-phoshate in the cytosol. ATP:cellobiose 6-phosphotransferase (EC 2.7.1.85), no gene assigned.
- CELB <=> D-Glucosyl-D-mannose in the cytosol. Cellobiose 2-epimerase (EC 5.1.3.11), no gene assigned.
- H2O + alpha-D-Glucuronoside => Alcohol + Glucuronate in the cytosol. alpha-D-Glucosiduronate glucuronohydrolase (EC 3.2.1.139), no gene assigned.
- 2 H2O + 6 H+ + Bilirubin-bisglucuronoside + Donor <=> 2 Glucuronate + D-Urobilinogen + Oxidized donor in the cytosol. Bilirubin beta-diglucuronide glucuronosohydrolase (EC 1.-.-.-, 3.2.1.31), no gene assigned.
- H2O + Lactose-6-phosphate => Phosphate + H+ + LACT in the cytosol. Lactose 6-phosphate galactohydrolase (EC 3.2.1.23), no gene assigned.
- H2O + LACT => D-Glucose + Galactose in the cytosol. Lactose galactohydrolase (EC 3.2.1.108, 3.2.1.23), no gene assigned.
- D-Glucose <=> D-Fructose in the cytosol. xylose isomerase (EC 5.3.1.5), no gene assigned.
- ATP + D-Fructose => ADP + D-fructose-6-phosphate in the cytosol. ATP:D-fructose 6-phosphotransferase (EC 2.7.1.1, 2.7.1.4), no gene assigned.
- Maltose + Maltohexaose <=> D-Glucose + Maltoheptaose in the cytosol. Amylomaltase (maltohexaose) (EC 2.4.1.25), no gene assigned.
- ATP + D-Glucose => ADP + beta-D-Glucose 6-phosphate in the cytosol. Glucokinase (EC 2.7.1.2), no gene assigned.
- H2O + alpha-Methyl-D-glucoside <=> D-Glucose + Methanol in the cytosol. beta-glucosidase (methyl-alpha-D-glucoside) (EC 3.2.1.21), no gene assigned.
- H2O + beta-Methylglucoside <=> D-Glucose + Methanol in the cytosol. beta-glucosidase (EC 3.2.1.21), no gene assigned.
- H2O2 + Methanol => 2 H2O + Formaldehyde in the cytosol. Hydorogen-peroxide:hydrogen-peroxide oxidoreductase (EC 1.11.1.6, 1.11.1.7), no gene assigned.
- H2O + Protein glutamate methyl ester <=> H+ + Methanol + Protein glutamate in the cytosol. Protein-L-glutamate-O4-methyl-ester acylhydrolase (EC 3.1.1.61), no gene assigned.
- S-Adenosyl-L-methionine + Protein glutamate => S-Adenosyl-homocysteine + Protein glutamate methyl ester in the cytosol. S-Adenosyl-L-methionine:protein-L-glutamate O-methyltransferase (EC 2.1.1.80), no gene assigned.
- 2 S-Adenosyl-L-methionine + 2 H+ + Uroporphyrin III <=> 2 S-Adenosyl-homocysteine + Sirohydrochlorin in the cytosol. S-Adenosyl-L-methionine:uroporphyrin-III C-methyltransferase (EC 2.1.1.107), no gene assigned.
- S-Adenosyl-L-methionine + Cobalt-precorrin 2 <=> S-Adenosyl-homocysteine + H+ + Cobalt-precorrin 3 in the cytosol. S-adenosyl-L-methionine:cobalt-factor-II C20-methyltransferase (EC 2.1.1.151), no gene assigned.
- 2 S-Adenosyl-L-methionine + UroporphyrinogenIII <=> 2 S-Adenosyl-homocysteine + 4 H+ + Sirohydrochlorin in the cytosol. uroporphyrinogen methyltransferase (EC 2.1.1.107), no gene assigned.
- 2 S-Adenosyl-L-methionine + dTDP-3-amino-3,4,6-trideoxy-D-glucose <=> 2 S-Adenosyl-homocysteine + dTDP-alpha-D-desosamine in the cytosol. S-adenosyl-L-methionine:dTDP-3-amino-3,4,6-trideoxy-D-glucoseN-methyltransferase (dTDP-D-desosamine-forming) (EC 2.1.1.-), no gene assigned.
- Fe2+ + Sirohydrochlorin <=> 2 H+ + Siroheme in the cytosol. sirohydrochlorin ferrochelatase, no gene assigned.
- beta D-Galactose <=> Galactose in the cytosol. aldose-1-epimerase (EC 5.1.3.3), no gene assigned.
- NADH + H+ + 2-Butenoate => NAD + Butyrate in the cytosol. butanoate:NAD+ delta2-oxidoreductase (EC 1.3.1.31), no gene assigned.
- H2O + N-Acetyl-O-acetylneuraminate => Acetate + H+ + Neu5Ac in the cytosol. N-Acyl-O-acetylneuraminate O-acetylesterase (EC 3.1.1.53), no gene assigned.
- NADP + DHA <=> NADPH + H+ + Androstenedione in the cytosol. 3beta-Hydroxyandrost-5-en-17-one:NADP+ 3-oxidoreductase (EC 1.1.1.145, 5.3.3.1), no gene assigned.
- Succinyl-CoA + Meglutol <=> Succinate + HMG-CoA in the cytosol. succinyl-CoA:3-hydroxy-3-methylglutarate CoA-transferase (EC 2.8.3.13), no gene assigned.
- H2O + Pyrimidine 5'-nucleotide => 3 H+ + ribose-5-phosphate + Pyrimidine in the cytosol. Pyrimidine-5'-nucleotide phosphoribo(deoxyribo)hydrolase (EC 3.2.2.10), no gene assigned.
- NADP + Pregnenolone <=> NADPH + H+ + Progesterone in the cytosol. Pregnenolone:NADP+ 3-oxidoreductase (EC 1.1.1.145, 5.3.3.1), no gene assigned.
- Phosphate + H+ + Nebularine <=> Purine + Ribose 1-phosphate in the cytosol. Purine nucleoside:orthophosphate ribosyltransferase (EC 2.4.2.1), no gene assigned.
- NADPH + H+ + 5-Dehydroshikimate => NADP + Shikimate in the cytosol. Shikimate:NADP+ 5-oxidoreductase (EC 1.1.1.25), no gene assigned.
- NADPH + H+ + Testosterone <=> NADP + Androstenediol in the cytosol. Testosterone delta5-delat4-isomerase (EC 1.1.1.145, 5.3.3.1), no gene assigned.
- NADPH + H+ + Cholestenone => NADP + 5alpha-Cholestan-3-one in the cytosol. 5alpha-cholestan-3-one:NADP+ delta7-oxidoreductase (EC 1.3.1.22), no gene assigned.
- 3-Oxo-delta5-steroid <=> 3-Oxo-delta4-steroid in the cytosol. 3-Oxo-delta5-steroid delta5-delat4-isomerase (EC 5.3.3.1), no gene assigned.
- 3 O2 + 2 3-Hydroxyanthranilate => 3 H2O2 + Cinnavalininate in the cytosol. Hydorogen-peroxide:hydrogen-peroxide oxidoreductase (EC 1.11.1.6), no gene assigned.
- NADPH + H+ + Cortisol <=> NADP + 11beta,17alpha,21-Trihydroxypregnenolone in the cytosol. Cortisol delta5-delat4-isomerase (EC 1.1.1.145, 5.3.3.1), no gene assigned.
- H2O + D-O-Phosphoserine => Phosphate + H+ + D-Serine in the cytosol. D-O-Phosphoserine phosphohydrolase (EC 3.1.3.3), no gene assigned.
- dTDPglucose <=> dTDP-galactose in the cytosol. dTDPglucose 4-epimerase (EC 5.1.3.2), no gene assigned.
- 2-Oxo-3-hydroxyisovalerate => ALCTT in the cytosol. 2-Acetolactate methylmutase (EC 5.4.99.3, 1.1.1.86), no gene assigned.
- NADH + H+ + 3-Oxo-delta5-steroid => NAD + 3beta-Hydroxy-delta5-steroid in the cytosol. 3beta-Hydroxy-delta5-steroid:NAD+ 3-oxidoreductase (EC 1.1.1.145), no gene assigned.
- NADP + 17alpha-Hydroxypregnenolone <=> NADPH + H+ + 17alpha-Hydroxyprogesterone in the cytosol. 17alpha-Hydroxypregnenolone:NADP+ 3-oxidoreductase (EC 1.1.1.145, 5.3.3.1), no gene assigned.
- H2O + 3-Hydroxyisobutyryl-CoA => CoA + H+ + 3-Hydroxyisobutyrate in the cytosol. 3-Hydroxy-2-methylpropanoyl-CoA hydrolase (EC 3.1.2.4), no gene assigned.
- 4 NADPH + 2 H+ + Selenite => 3 H2O + 4 NADP + Selenide in the cytosol. Hydrogen selenide:NADP+ oxidoreductase (EC 1.8.1.2), no gene assigned.
- H2O + Galactosylglycerol => Glycerol + Galactose in the cytosol. Galactosylglycerol galactohydrolase (EC 3.2.1.23), no gene assigned.
- NAD + (S,S)-2,3-Butanediol <=> NADH + H+ + (S)-Acetoin in the cytosol. (S,S)-Butane-2,3-diol:NAD+ oxidoreductase (EC 1.1.1.76), no gene assigned.
- H2O + Digalactosylceramide => Galactose + Cerebroside in the cytosol. Digalactosylceramide galactohydrolase (EC 3.2.1.22), no gene assigned.
- H+ + L-Glutaminyl-peptide => NH3 + 5-Oxoprolyl-peptide in the cytosol. L-Glutaminyl-peptide gamma-gluramyltransferase (cyclizing) (EC 2.3.2.5), no gene assigned.
- H2O + N-Acetylmuramoyl-Ala <=> L-Alanine + N-Acetyl-D-muramoate in the cytosol. N-Acetylmuramoyl-Ala amidohydrolase (EC 3.5.1.28), no gene assigned.
- H2O + N-Acetylmuramoyl-Ala <=> L-Alanine + N-Acetylmuramate in the cytosol. N-Acetylmuramoyl-Ala amidohydrolase (EC 3.5.1.28), no gene assigned.
- NADP + 21-Hydroxypregnenolone <=> NADPH + H+ + DOC in the cytosol. 21-Hydroxypregnenolone:NADP+ 3-oxidoreductase (EC 1.1.1.145, 5.3.3.1), no gene assigned.
- H2O + Globoside => N-Acetyl-D-chondrosamine + Trihexosylceramide in the cytosol. Trihexosylceramide N-acetylhexosaminohydrolase (EC 3.2.1.52), no gene assigned.
- 3-Phospho-D-erythronate <=> H2O + Phosphoenol-4-deoxy-3-tetrulosonate in the cytosol. 3-Phospho-D-erythronate hydro-lyase (EC 4.2.1.11), no gene assigned.
- NADP + Phosphate + L-Glutamate1-semialdehyde <=> NADPH + L-Glutamyl 1-phosphate in the cytosol. (S)-4-Amino-5-oxopentanoate:NADP+ 5-oxidoreductase (EC 1.2.1.41), no gene assigned.
- NADH + H+ + Androstanolone => NAD + Androstan-3alpha,17beta-diol in the cytosol. Androstan-3alpha,17beta-diol:NAD+ oxidoreductase (EC 1.1.1.53), no gene assigned.
- H2O + Glycoprotein N-acetyl-D-glucosaminyl-phospho-D-mannose => N-Acetyl-D-glucosamine + Glycoprotein phospho-D-mannose in the cytosol. Glycoprotein-N-acetyl-D-glucosaminyl-phospho-D-mannose (EC 3.1.4.45), no gene assigned.
- ATP + N-Acetyl-D-glucosamine <=> ADP + N-Acetyl-D-glucosamine1-phosphate in the cytosol. ATP:N-acetyl-D-glucosamine 1-phosphotransferase (EC 2.7.1.162), no gene assigned.
- H2O + N-Acetyl-D-glucosamine1-phosphate => Phosphate + H+ + N-Acetyl-D-glucosamine in the cytosol. N-acetyl-D-glucosamine 1-phosphatase (periplasm) (EC 3.1.3.10), no gene assigned.
- NADPH + H+ + 4-Androsten-16alpha-ol-3,17-dione <=> NADP + 16alpha-Hydroxydehydroepiandrosterone in the cytosol. 16alpha-Hydroxyandrost-4-ene-3,17-dione delta5-delat4-isomerase (EC 1.1.1.145, 5.3.3.1), no gene assigned.
- H2O + ATP + Selenomethionine <=> Phosphate + PPi + Se-Adenosylselenomethionine in the cytosol. ATP:L-methione S-adenosyltransferase (EC 2.5.1.6), no gene assigned.
- NADPH + H+ + GDP-4-oxo-L-rhamnose => NADP + GDP-L-rhamnose in the cytosol. dTDP-6-deoxy-L-mannose:NADP+ 4-oxidoreductase (EC 1.1.1.133), no gene assigned.
- NAD + 5beta-Cholestane-3alpha,7alpha,26-triol <=> NADH + H+ + 3alpha,7alpha-Dihydroxy-5beta-cholestan-26-al in the cytosol. rxn03282 (EC 1.1.1.1), no gene assigned.
- NADPH + H+ + Cortodoxone <=> NADP + 17alpha,21-Dihydroxypregnenolone in the cytosol. 11-Deoxycortisol delta5-delat4-isomerase (EC 1.1.1.145, 5.3.3.1), no gene assigned.
- ATP + Adenylylselenate <=> ADP + H+ + 3'-Phosphoadenylylselenate in the cytosol. ATP:adenylylsulfate 3'-phosphotransferase (EC 2.7.1.25), no gene assigned.
- 2 H2O + 4 H+ + Bilirubin-bisglucuronoside => 2 Glucuronate + D-Urobilinogen in the cytosol. Bilirubin beta-diglucuronide glucuronosohydrolase (EC 3.2.1.31), no gene assigned.
- ATP + NH3 + Undecaprenyl-diphospho-N-acetylmuramoyl--N-acetylglucosamine-L-ala-D-glu-meso-2-6-diaminopimeloyl-D-ala-D-ala => ADP + Phosphate + H+ + Undecaprenyl-diphospho-N-acetylmuramoyl-(N-acetylglucosamine)-L-alanyl-D-glutaminyl-meso-2,6-diaminopimeloyl-D-alanyl-D-alanine in the cytosol. Undecaprenyl-diphospho-N-acetylmuramoyl-(N-acetylglucosamine)- (EC 6.3.1.2), no gene assigned.
- H2O + GA1 => Galactose + GA2 in the cytosol. Gal-beta1->3GalNAc-beta1->4Gal-beta1->4Glc-beta1->1'Cer (EC 3.2.1.23), no gene assigned.
- H2O + GA2 => N-Acetyl-D-chondrosamine + LacCer in the cytosol. beta-D-Galactosyl-1,4-beta-D-glucosylceramide (EC 3.2.1.52), no gene assigned.
- H2O + GQ1 => Neu5Ac + GT1b in the cytosol. Acylneuraminyl hydrolase (EC 3.2.1.18), no gene assigned.
- H2O + GT1b => Neu5Ac + GD1b in the cytosol. rxn03467 (EC 3.2.1.18), no gene assigned.
- trans-3-Chloro-2-propene-1-ol => 2 H+ + 3-Chloroallyl aldehyde in the cytosol. rxn03548 (EC 1.1.1.1), no gene assigned.
- cis-3-Chloro-2-propene-1-ol => 2 H+ + 3-Chloroallyl aldehyde in the cytosol. rxn03549 (EC 1.1.1.1), no gene assigned.
- Isopentenyldiphosphate + all-trans-Hexaprenyl diphosphate => PPi + all-trans-Heptaprenyl diphosphate in the cytosol. trans-hexaprenyltranstransferase (EC 2.5.1.30), no gene assigned.
- Isopentenyldiphosphate + all-trans-Heptaprenyl diphosphate => PPi + Farnesylfarnesylgeraniol in the cytosol. rxn12008 (EC 2.5.1.-), no gene assigned.
- Isopentenyldiphosphate + Farnesylfarnesylgeraniol => PPi + Solanesyl diphosphate in the cytosol. (E)-octaprenyl-diphosphate:isopentenyl-diphosphate (EC 2.5.1.11), no gene assigned.
- Isopentenyldiphosphate + Solanesyl diphosphate => PPi + all trans Decaprenyl diphosphate in the cytosol. (E)-nonaprenyl-diphosphate:isopentenyl-diphosphatenonaprenyltranstransferase (EC 2.5.1.-), no gene assigned.
- Isopentenyldiphosphate + all trans Decaprenyl diphosphate => PPi + Bactoprenyl diphosphate in the cytosol. di-trans,poly-cis-decaprenyl-diphosphate:isopentenyl-diphosphate (EC 2.5.1.31), no gene assigned.
- Undecaprenyl-diphospho-N-acetylmuramoyl--N-acetylglucosamine-L-ala-D-glu-meso-2-6-diaminopimeloyl-D-ala-D-ala + two linked disacharide pentapeptide murein units (uncrosslinked, middle of chain) <=> Bactoprenyl diphosphate + three linked disacharide pentapeptide murein units (uncrosslinked, middle of chain) in the cytosol. murein polymerizing transglycosylase 2 (three linked units), no gene assigned.
- three linked disacharide pentapeptide murein units (uncrosslinked, middle of chain) <=> 2 D-Alanine + three disacharide linked murein units (pentapeptide crosslinked tetrapeptide (A2pm->D-ala) tetrapeptide corsslinked tetrapeptide (A2pm->D-ala)) (middle of chain) in the cytosol. murein crosslinking transpeptidase 1A:(A2pm->D-ala) (periplasm), no gene assigned.
- H2O + two disacharide linked murein units, pentapeptide crosslinked tetrapeptide (A2pm->D-ala) (middle of chain) <=> D-Alanine + two disacharide linked murein units, tetrapeptide corsslinked tetrapeptide (A2pm->D-ala) (middle of chain) in the cytosol. murein D,D-carboxypeptidase (murein5px4p) (periplasm) (EC 3.4.16.4), no gene assigned.
- H2O + three disacharide linked murein units (pentapeptide crosslinked tetrapeptide (A2pm->D-ala) tetrapeptide corsslinked tetrapeptide (A2pm->D-ala)) (middle of chain) <=> D-Alanine + three disacharide linked murein units (tetrapeptide crosslinked tetrapeptide (A2pm->D-ala) & tetrapeptide corsslinked tetrapeptide (A2pm->D-ala)) (middle of chain) in the cytosol. murein D,D-carboxypeptidase (murein5px4px4p) (periplasm) (EC 3.4.16.4), no gene assigned.
- H2O + two linked disacharide pentapeptide murein units (uncrosslinked, middle of chain) <=> D-Alanine + two linked disacharide pentapeptide and tetrapeptide murein units (uncrosslinked, middle of chain) in the cytosol. murein D,D-carboxypeptidase (murein5p5p) (periplasm) (EC 3.4.16.4), no gene assigned.
- H2O + two linked disacharide pentapeptide and tetrapeptide murein units (uncrosslinked, middle of chain) <=> D-Alanine + two linked disacharide tetrapeptide murein units (uncrosslinked, middle of chain) in the cytosol. murein D,D-carboxypeptidase (murein5p4p) (periplasm) (EC 3.4.16.4), no gene assigned.
- H2O + two linked disacharide pentapeptide and tripeptide murein units (uncrosslinked, middle of chain) <=> D-Alanine + two linked disacharide tetrapeptide and tripeptide murein units (uncrosslinked, middle of chain) in the cytosol. murein D,D-carboxypeptidase (murein5p3p) (periplasm) (EC 3.4.16.4), no gene assigned.
- H2O + two linked disacharide tetrapeptide murein units (uncrosslinked, middle of chain) <=> D-Alanine + two linked disacharide tetrapeptide and tripeptide murein units (uncrosslinked, middle of chain) in the cytosol. murein L,D-carboxypeptidase (murein4p4p) (periplasm) (EC 3.4.17.13), no gene assigned.
- H2O + two linked disacharide tetrapeptide and tripeptide murein units (uncrosslinked, middle of chain) <=> D-Alanine + two linked disacharide tripeptide murein units (uncrosslinked, middle of chain) in the cytosol. murein L,D-carboxypeptidase (murein4p3p) (periplasm) (EC 3.4.17.13), no gene assigned.
- 45 ATP + 45 D-Alanine + Prenol-45n teichoic acid => 45 PPi + 45 AMP + Prenol-45n teichoic acid-alanine substituted in the cytosol. D-alanine-poly(phosphoribitol) ligase (EC 6.1.1.13), no gene assigned.
- H2O + two disacharide linked murein units, pentapeptide crosslinked tetrapeptide (A2pm->D-ala) (middle of chain) <=> two linked disacharide pentapeptide and tetrapeptide murein units (uncrosslinked, middle of chain) in the cytosol. murein D,D-endopeptidase (murein5px4p) (periplasm), no gene assigned.
- Undecaprenylphosphate + UDP-N-acetylmuramoyl-L-alanyl-D-glutamyl-L-lysyl-D-alanyl-D-alanine <=> UMP + N-acetylmuramoyl-L-alanyl-D-glutamyl-L-lysyl-D-alanyl-D-alanine-diphosphoundecaprenol in the cytosol. UDPMurAc(oyl-L-Ala-D-gamma-Glu-L-Lys-D-Ala-D-Ala):undecaprenyl- (EC 2.7.8.13), no gene assigned.
- UDP-N-acetylglucosamine + N-acetylmuramoyl-L-alanyl-D-glutamyl-L-lysyl-D-alanyl-D-alanine-diphosphoundecaprenol <=> UDP + Undecaprenyl-diphospho-N-acetylmuramoyl-(N-acetylglucosamine)-L-alanyl-D-glutamyl-L-lysyl-D-alanyl-D-alanine in the cytosol. UDP-N-acetylglucosamine-N-acetylmuramyl-(pentapeptide)pyrophosphoryl-undecaprenol N-acetylglucosamine transferase (EC 2.4.1.227), no gene assigned.
- ATP + NH3 + Undecaprenyl-diphospho-N-acetylmuramoyl-(N-acetylglucosamine)-L-alanyl-D-glutamyl-L-lysyl-D-alanyl-D-alanine => ADP + Phosphate + H+ + Undecaprenyl-diphospho-N-acetylmuramoyl-(N-acetylglucosamine)-L-alanyl-D-glutaminyl-L-lysyl-D-alanyl-D-alanine in the cytosol. Undecaprenyl-diphospho-N-acetylmuramoyl-(N-acetylglucosamine)- (EC 6.3.1.2), no gene assigned.
- NADPH + H+ + 2-Aminomalonate semialdehyde => NADP + L-Serine in the cytosol. L-serine:NADP+ 3-oxidoreductase (EC 1.1.1.276), no gene assigned.
- ATP + L-Serine + 2,3-Dihydroxybenzoate => ADP + Phosphate + H+ + 2,3-Dihydroxy-N-benzoyl-L-serine in the cytosol. 2,3-Dihydroxybenzoate:L-serine ligase (EC 6.3.2.14), no gene assigned.
- ATP + L-Serine + 2,3-Dihydroxybenzoate => PPi + AMP + 2,3-Dihydroxy-N-benzoyl-L-serine in the cytosol. 2,3-Dihydroxybenzoate:L-serine ligase (EC 6.3.2.14), no gene assigned.
- L-Serine + CDP-diacylglycerol => CMP + phosphatidylserine (Ecoli) in the cytosol. Phosphatidylserine syntase (Ecoli) (EC 2.7.8.8), no gene assigned.
- H+ + phosphatidylserine (Ecoli) => CO2 + Phosphatidylethanolamine (Ecoli) in the cytosol. Phosphatidylserine decarboxylase (Ecoli) (EC 4.1.1.65), no gene assigned.
- NADPH + H+ + GDP-4-keto-6-L-deoxygalactose => NADP + GDP-L-fucose in the cytosol. rxn04866 (EC 1.1.1.271), no gene assigned.
- GDP-L-fucose + beta-D-Galactosyl-R <=> GDP + alpha-L-Fucosyl-1,2-beta-D-galactosyl-R in the cytosol. GDP-L-fucose:beta-D-galactosyl-R 2-fucosyltransferase (EC 2.4.1.69), no gene assigned.
- NADPH + H+ + CoA-disulfide => NADP + 2 CoA in the cytosol. CoA:NADP+ oxidoreductase (EC 1.8.1.14), no gene assigned.
- H2O + 5'-Ribonucleotide => Phosphate + H+ + Ribonucleoside in the cytosol. 5'-ribonucleotide phosphohydrolase (EC 3.1.3.5), no gene assigned.
- 10 NADPH + 14 H+ + 5 Malonyl-CoA + Isobutyryl-CoA => 4 H2O + 10 NADP + 6 CoA + 5 CO2 + fa1 in the cytosol. KAS1 (EC 2.3.1.41), no gene assigned.
- ATP + CoA + H+ + fa1 => PPi + AMP + fa1coa in the cytosol. FACOAL140(ISO) (EC 6.2.1.3), no gene assigned.
- ATP + CoA + H+ + fa1 => PPi + AMP + Iso-C14:0 CoA in the cytosol. fatty-acid--CoA ligase (Iso-C14:0) (EC 6.2.1.3), no gene assigned.
- 12 NADPH + 17 H+ + 6 Malonyl-CoA + Isovaleryl-CoA => 5 H2O + 12 NADP + 7 CoA + 6 CO2 + fa11 in the cytosol. KAS11 (EC 2.3.1.41), no gene assigned.
- ATP + CoA + H+ + fa11 => PPi + AMP + fa11coa in the cytosol. FACOAL170(ISO) (EC 6.2.1.3), no gene assigned.
- ATP + CoA + H+ + fa11 => PPi + AMP + Iso-C17:0 CoA in the cytosol. fatty-acid--CoA ligase (Iso-C17:0) (EC 6.2.1.3), no gene assigned.
- 12 NADPH + 17 H+ + 6 Malonyl-CoA + 2-Methylbutyryl-CoA => 5 H2O + 12 NADP + 7 CoA + 6 CO2 + fa12 in the cytosol. KAS12 (EC 2.3.1.41), no gene assigned.
- ATP + CoA + H+ + fa12 => PPi + AMP + fa12coa in the cytosol. FACOAL170(anteiso) (EC 6.2.1.3), no gene assigned.
- ATP + CoA + H+ + fa12 => PPi + AMP + Anteiso-C17:0 CoA in the cytosol. fatty-acid--CoA ligase (anteiso-C17:0) (EC 6.2.1.3), no gene assigned.
- 10 NADPH + 14 H+ + 5 Malonyl-CoA + Isovaleryl-CoA => 4 H2O + 10 NADP + 6 CoA + 5 CO2 + fa3 in the cytosol. KAS3 (EC 2.3.1.41), no gene assigned.
- ATP + CoA + H+ + fa3 => PPi + AMP + fa3coa in the cytosol. FACOAL150(ISO) (EC 6.2.1.3), no gene assigned.
- ATP + CoA + H+ + fa3 => PPi + AMP + Iso-C15:0 CoA in the cytosol. fatty-acid--CoA ligase (Iso-C15:0) (EC 6.2.1.3), no gene assigned.
- 10 NADPH + 14 H+ + 5 Malonyl-CoA + 2-Methylbutyryl-CoA => 4 H2O + 10 NADP + 6 CoA + 5 CO2 + fa4 in the cytosol. KAS4 (EC 2.3.1.41), no gene assigned.
- ATP + CoA + H+ + fa4 => PPi + AMP + fa4coa in the cytosol. FACOAL150(anteiso) (EC 6.2.1.3), no gene assigned.
- ATP + CoA + H+ + fa4 => PPi + AMP + Anteiso-C15:0 CoA in the cytosol. fatty-acid--CoA ligase (anteiso-C15:0) (EC 6.2.1.3), no gene assigned.
- 12 NADPH + 17 H+ + 6 Malonyl-CoA + Isobutyryl-CoA => 5 H2O + 12 NADP + 7 CoA + 6 CO2 + fa6 in the cytosol. KAS6 (EC 2.3.1.41), no gene assigned.
- ATP + CoA + H+ + fa6 => PPi + AMP + fa6coa in the cytosol. FACOAL160(ISO) (EC 6.2.1.3), no gene assigned.
- ATP + CoA + H+ + fa6 => PPi + AMP + Iso-C16:0 CoA in the cytosol. fatty-acid--CoA ligase (Iso-C16:0) (EC 6.2.1.3), no gene assigned.
- H2O + 3-Acylpyruvate => Pyruvate + Carboxylic acid + H+ in the cytosol. 3-Acylpyruvate acylhydrolase (EC 3.7.1.5), no gene assigned.
- NADH + H+ + Ketone => NAD + Secondary alcohol in the cytosol. Secondary_alcohol:NAD+ oxidoreductase (EC 1.1.1.1), no gene assigned.
- H2O + Phosphate monoester => Phosphate + Alcohol + H+ in the cytosol. Orthophosphoric-monoester phosphohydrolase (alkaline optimum) (EC 3.1.3.1, 3.1.3.2), no gene assigned.
- 2 NADH + H+ + L-Histidine => H2O + 2 NAD + L-Histidinal in the cytosol. L-Histidinal:NAD+ oxidoreductase (EC 1.1.1.23), no gene assigned.
- O2 + (S)-2-Hydroxyacid => H2O2 + 2-Oxo acid in the cytosol. (S)-2-Hydroxy-acid:oxygen 2-oxidoreductase (EC 1.1.3.15), no gene assigned.
- NADH + NH3 + 2-Oxo acid => H2O + NAD + alpha-Amino acid in the cytosol. rxn05778 (EC 1.4.1.1, 1.4.1.2, 1.4.1.3, 1.4.1.4, 1.4.1.5, 1.4.1.7, 1.4.1.8, 1.4.1.9, 1.4.1.10, 1.4.1.12, 1.4.1.15, 1.4.1.19, 1.4.1.20), no gene assigned.
- NADPH + NH3 + 2-Oxo acid => H2O + NADP + alpha-Amino acid in the cytosol. rxn05779 (EC 1.4.1.1, 1.4.1.2, 1.4.1.3, 1.4.1.4, 1.4.1.5, 1.4.1.7, 1.4.1.8, 1.4.1.9, 1.4.1.10, 1.4.1.12, 1.4.1.15, 1.4.1.19, 1.4.1.20), no gene assigned.
- H2O + Triglyceride => Carboxylic acid + H+ + 1,2-Diacyl-sn-glycerol in the cytosol. triacylglycerol acylhydrolase (EC 3.1.1.3, 3.1.1.34, 3.1.1.79), no gene assigned.